Organism: Leersia perrieri

Inferred computationally, by protein orthology, from the curated rice pathway; names of forms and residue numbers follow that pathway's proteins.

Steps (the source gives no order):

Step 1: Formation of L-Gln from L-Glu in cytosol
Equation: NH3 + ATP + L-Glu -> ADP + L-Gln + Pi
Location: cytosol
Catalysed by: LPERR03G26420, glutamine synthetase activity (EC 6.3.1.2)
Where:
  L-Glu = L-glutamate(1-)
  L-Gln = L-glutamine zwitterion
Leads on, in another pathway, to: L-glutamine+2-oxaloglutarate+ 2 reduced ferredoxins->2 L-glutamate+2 oxidized ferredoxins; glutamate synthesis (NADH dependent) plastidic

Step 2: nitrate reductase (NADH)
Equation: H+ + NADH + NO3- -> H2O + NAD+ + Nitrite
Location: cytosol
Catalysed by: nitrate reductase, nitrate reductase (NADH) activity (EC 1.7.1.1)
Where:
  NO3- = nitrate
  nitrate reductase = any of LPERR02G27950, LPERR08G14570

Participating genes (3): LPERR02G27950, LPERR03G26420, LPERR08G14570

Name of the pathway: Nitrate assimilation
Plant Reactome R-LPE-1119291; GO: nitrate assimilation (GO:0042128)

Parent pathway: Inorganic nutrients metabolism